Organism: Falsiroseomonas stagni DSM 19981. Proteins placed by automatic annotation (unreviewed entries).

Member: trehalose-phosphatase (EC 3.1.3.12). Genes: SAMN02745775_101738 (A0A1I3XXA2)
  alpha,alpha-trehalose 6-phosphate + H2O = alpha,alpha-trehalose + phosphate [RHEA:23420]

Pathway: trehalose biosynthesis (glycan biosynthesis) in Falsiroseomonas stagni DSM 19981.
